Path2Models BMID000000142014: Pentose phosphate pathway
Organism: Caldicellulosiruptor obsidiansis (strain ATCC BAA-2073 / strain OB47)
24 reactions and 28 genes.
The model assigns no subsystems; reactions are grouped by the KEGG pathway of their KEGG reaction, so a group may be only a fragment of its pathway. Arrows are two-way because the pipeline did not curate directions.

reaction | equation | compartment | EC | gene rule | PMID
D-fructose-1,6-bisphosphate D-glyceraldehyde-3-phosphate-lyase (glycerone-phosphate-forming) | D-fructofuranose 1,6-bisphosphate(4-) ⇌ D-glyceraldehyde 3-phosphate + glycerone phosphate | intracellular | 4.1.2.13 | COB47_0576 or COB47_2154 or MetaCyc_GH1S_586_MONOMER | -
2-dehydro-3-deoxy-D-gluconate-6-phosphate D-glyceraldehyde-3-phosphate-lyase | pyruvate + D-glyceraldehyde 3-phosphate ⇌ 2-dehydro-3-deoxy-6-phosphonato-D-gluconate(3-) | intracellular | 4.1.2.-, 4.1.2.14 | COB47_2150 or MetaCyc_GH1S_2199_MONOMER | -
ATP:2-dehydro-3-deoxy-D-gluconate 6-phosphotransferase | H(+) + 2-dehydro-3-deoxy-6-phosphonato-D-gluconate(3-) + ADP ⇌ ATP + 2-dehydro-3-deoxy-D-gluconate | intracellular | 2.7.1.45 | COB47_2149 or MetaCyc_GH1S_2198_MONOMER | -
6-Phospho-D-gluconate hydro-lyase(2-dehydro-3-deoxy-6-phospho-D-gluconate-forming) | H2O + 2-dehydro-3-deoxy-6-phosphonato-D-gluconate(3-) ⇌ 6-phosphonatooxy-D-gluconate | intracellular | 4.2.1.12 | MetaCyc_GH1S_631_MONOMER | -
6-Phospho-D-glucono-1,5-lactone lactonohydrolase | H2O + 6-O-phosphono-D-glucono-1,5-lactone ⇌ H(+) + 6-phosphonatooxy-D-gluconate | intracellular | 3.1.1.31 | - | -
6-phospho-D-gluconate:NADP+ 2-oxidoreductase (decarboxylating) | CO(2) + D-ribulose 5-phosphate(2-) + NADPH ⇌ 6-phosphonatooxy-D-gluconate + NADP(+) | intracellular | 1.1.1.-, 1.1.1.44 | - | -
D-glyceraldehyde 3-phosphate:NADP+ oxidoreductase | H2O + NADP(+) + D-glyceraldehyde 3-phosphate ⇌ 2 H(+) + 3-phospho-D-glycerate + NADPH | intracellular | 1.2.1.9 | COB47_0758 | -
D-glucose-6-phosphate:NADP+ 1-oxidoreductase | H(+) + 6-O-phosphono-D-glucono-1,5-lactone + NADPH ⇌ NADP(+) + beta-D-glucose 6-phosphate(2-) | intracellular | 1.1.1.49 | - | -
alpha-D-Glucose 6-phosphate ketol-isomerase | alpha-D-glucose 6-phosphate(2-) ⇌ beta-D-glucose 6-phosphate(2-) | intracellular | 5.1.3.15, 5.3.1.9 | COB47_0574 | -
2-deoxy-D-ribose-5-phosphate acetaldehyde-lyase (D-glyceraldehyde-3-phosphate-forming) | D-glyceraldehyde 3-phosphate + acetaldehyde ⇌ 2-deoxy-D-ribofuranose 5-phosphate(2-) | intracellular | 4.1.2.4 | COB47_1587 or MetaCyc_GH1S_1626_MONOMER | -
2-deoxy-D-ribose 1-phosphate 1,5-phosphomutase | 2-deoxy-alpha-D-ribose 1-phosphate(2-) ⇌ 2-deoxy-D-ribofuranose 5-phosphate(2-) | intracellular | 5.4.2.7 | COB47_1586 or MetaCyc_GH1S_1625_MONOMER | -
Sedoheptulose-7-phosphate:D-glyceraldehyde-3-phosphate glycolaldehyde transferase | sedoheptulose 7-phosphate(2-) + D-glyceraldehyde 3-phosphate ⇌ D-xylulose 5-phosphate(2-) + D-ribose 5-phosphate | intracellular | 2.2.1.1 | COB47_1830 or COB47_1831 or COB47_2100 | -
ATP:D-ribose-5-phosphate diphosphotransferase | H(+) + AMP + 5-phosphoribosyl diphosphate ⇌ ATP + D-ribose 5-phosphate | intracellular | 2.7.6.1 | COB47_0592 or MetaCyc_GH1S_602_MONOMER | -
D-Ribose 1,5-phosphomutase | alpha-D-ribose 1-phosphate(2-) ⇌ D-ribose 5-phosphate | intracellular | 5.4.2.2, 5.4.2.7 | COB47_1586 or MetaCyc_GH1S_1625_MONOMER | -
D-ribose-5-phosphate aldose-ketose-isomerase | D-ribulose 5-phosphate(2-) ⇌ D-ribose 5-phosphate | intracellular | 5.3.1.20, 5.3.1.6 | COB47_0588 | -
D-Ribulose-5-phosphate 3-epimerase | D-xylulose 5-phosphate(2-) ⇌ D-ribulose 5-phosphate(2-) | intracellular | 5.1.3.1 | COB47_1478 or MetaCyc_GH1S_1515_MONOMER | -
D-Fructose 6-phosphate:D-glyceraldehyde-3-phosphate glycolaldehyde transferase | D-xylulose 5-phosphate(2-) + D-erythrose 4-phosphate(2-) ⇌ D-glyceraldehyde 3-phosphate + beta-D-fructofuranose 6-phosphate(2-) | intracellular | 2.2.1.1 | COB47_1830 or COB47_1831 or COB47_2100 | -
sedoheptulose-7-phosphate:D-glyceraldehyde-3-phosphate glyceronetransferase | D-erythrose 4-phosphate(2-) + beta-D-fructofuranose 6-phosphate(2-) ⇌ sedoheptulose 7-phosphate(2-) + D-glyceraldehyde 3-phosphate | intracellular | 2.2.1.2 | COB47_1065 or MetaCyc_GH1S_1101_MONOMER | -
D-Xylulose 5-phosphate D-glyceraldehyde-3-phosphate-lyase (adding phosphate; acetyl-phosphate-forming) | H2O + acetyl phosphate(2-) + D-glyceraldehyde 3-phosphate ⇌ D-xylulose 5-phosphate(2-) + phosphate | intracellular | 4.1.2.22, 4.1.2.9 | - | -
ATP:D-fructose-6-phosphate 1-phosphotransferase | H(+) + D-fructofuranose 1,6-bisphosphate(4-) + ADP ⇌ ATP + beta-D-fructofuranose 6-phosphate(2-) | intracellular | 2.7.1.11 | COB47_1292 or COB47_1636 or MetaCyc_GH1S_1329_MONOMER or MetaCyc_GH1S_1675_MONOMER | -
alpha-D-Glucose 6-phosphate ketol-isomerase | beta-D-fructofuranose 6-phosphate(2-) ⇌ alpha-D-glucose 6-phosphate(2-) | intracellular | 5.3.1.9 | COB47_0574 | -
D-Fructose-1,6-bisphosphate 1-phosphohydrolase | H2O + D-fructofuranose 1,6-bisphosphate(4-) ⇌ beta-D-fructofuranose 6-phosphate(2-) + phosphate | intracellular | 3.1.3.11 | COB47_1292 or COB47_1636 | -
ADP:D-fructose-6-phosphate 1-phosphotransferase | H(+) + AMP + D-fructofuranose 1,6-bisphosphate(4-) ⇌ ADP + beta-D-fructofuranose 6-phosphate(2-) | intracellular | 2.7.1.146 | COB47_1292 or COB47_1636 | -
glyceraldehyde ferredoxin oxidoreductase | H(+) + reduced ferredoxin + D-glycerate ⇌ oxidized ferredoxin + H2O + D-glyceraldehyde | intracellular | 1.2.7.5 | COB47_0758 | -

Genes: COB47_0576, COB47_2154, MetaCyc_GH1S_586_MONOMER, COB47_1292, COB47_1636, MetaCyc_GH1S_1329_MONOMER, MetaCyc_GH1S_1675_MONOMER, COB47_0574, COB47_2150, MetaCyc_GH1S_2199_MONOMER, COB47_1586, MetaCyc_GH1S_1625_MONOMER, COB47_1587, MetaCyc_GH1S_1626_MONOMER, COB47_0592, MetaCyc_GH1S_602_MONOMER, COB47_1830, COB47_1831, COB47_2100, COB47_0588, COB47_1478, MetaCyc_GH1S_1515_MONOMER, COB47_2149, MetaCyc_GH1S_2198_MONOMER, COB47_1065, MetaCyc_GH1S_1101_MONOMER, COB47_0758, MetaCyc_GH1S_631_MONOMER